Organism: Marinobacter similis. Proteins placed by automatic annotation (unreviewed entries).

Member: ribonucleoside-diphosphate reductase (EC 1.17.4.1). Genes: AU14_15385 (W5YK51), AU14_15370 (W5YM71)
  a 2'-deoxyribonucleoside 5'-diphosphate + [thioredoxin]-disulfide + H2O = a ribonucleoside 5'-diphosphate + [thioredoxin]-dithiol [RHEA:23252]

Pathway: DNA replication (genetic information processing) in Marinobacter similis.
